A KEGG organism pathway
Organism: Caproicibacterium argilliputei (Prokaryotes > Bacteria > Clostridia > Caproicibacterium)
Projected from a reference pathway through KEGG orthologs, so not all of it need apply to this organism.
Only part of this genome's gene assignments is listed here.

Reaction sequence 1:
1. L-Serine <=> O-Acetyl-L-serine. L-Serine + Acetyl-CoA <=> O-Acetyl-L-serine + CoA (R00586, EC 2.3.1.30). Catalysed by serine O-acetyltransferase: epsC (PXC00_01305).
2. O-Acetyl-L-serine + Hydrogen sulfide => L-Cysteine. O-Acetyl-L-serine + Hydrogen sulfide <=> L-Cysteine + Acetate (R00897, EC 2.5.1.47). Catalysed by cysteine synthase: cysK (PXC00_03560).

Reaction sequence 2 (genes listed for only part of it):
1. L-Aspartate => 4-Phospho-L-aspartate. ATP + L-Aspartate <=> ADP + 4-Phospho-L-aspartate (R00480, EC 2.7.2.4). Catalysed by aspartate kinase: PXC00_08860.
2. 4-Phospho-L-aspartate => L-Aspartate 4-semialdehyde. L-Aspartate 4-semialdehyde + Orthophosphate + NADP+ <=> 4-Phospho-L-aspartate + NADPH + H+ (R02291, EC 1.2.1.11). Catalysed by aspartate-semialdehyde dehydrogenase: asd (PXC00_07045).
3. L-Aspartate 4-semialdehyde <=> L-Homoserine. L-Homoserine + NAD+ <=> L-Aspartate 4-semialdehyde + NADH + H+ (R01773, EC 1.1.1.3). Catalysed by homoserine dehydrogenase: PXC00_08870. Alternatively: L-Homoserine + NADP+ <=> L-Aspartate 4-semialdehyde + NADPH + H+ (R01775, EC 1.1.1.3). Catalysed by homoserine dehydrogenase: PXC00_08870.
4. L-Homoserine <=> O-Succinyl-L-homoserine. Succinyl-CoA + L-Homoserine <=> CoA + O-Succinyl-L-homoserine (R01777, EC 2.3.1.46). Catalysed by homoserine O-succinyltransferase/O-acetyltransferase: metA (PXC00_04515).
5. O-Succinyl-L-homoserine => L-Cystathionine. Reaction R03260.
6. From the product of step 3: L-Homoserine => O-Phospho-L-homoserine. ATP + L-Homoserine <=> ADP + O-Phospho-L-homoserine (R01771, EC 2.7.1.39). Catalysed by homoserine kinase: thrB (PXC00_08865).
7. O-Phospho-L-homoserine => L-Cystathionine. Reaction R13363.
8. L-Cystathionine => L-Homocysteine. L-Cystathionine + H2O <=> L-Homocysteine + Ammonia + Pyruvate (R01286, EC 4.4.1.13). Catalysed by cysteine-S-conjugate beta-lyase: PXC00_01750.
9. L-Homocysteine => L-Methionine. 5-Methyltetrahydropteroyltri-L-glutamate + L-Homocysteine <=> Tetrahydropteroyltri-L-glutamate + L-Methionine (R04405, EC 2.1.1.14). Catalysed by 5-methyltetrahydropteroyltriglutamate--homocysteine methyltransferase: metE (PXC00_09535).

Reaction sequence 3 (genes listed for only part of it):
1. L-Methionine => S-Adenosyl-L-methionine. Orthophosphate + Diphosphate + S-Adenosyl-L-methionine <=> ATP + L-Methionine + H2O (R00177, EC 2.5.1.6). Catalysed by S-adenosylmethionine synthetase: metK (PXC00_08085).
2. S-Adenosyl-L-methionine => S-Adenosyl-L-homocysteine. Reaction R10404.
3. S-Adenosyl-L-homocysteine => S-Ribosyl-L-homocysteine. S-Adenosyl-L-homocysteine + H2O <=> S-Ribosyl-L-homocysteine + Adenine (R00194, EC 3.2.2.9). Catalysed by adenosylhomocysteine nucleosidase: PXC00_11270.
4. S-Ribosyl-L-homocysteine => L-Homocysteine. S-Ribosyl-L-homocysteine <=> (S)-4,5-Dihydroxypentane-2,3-dione + L-Homocysteine (R01291, EC 4.4.1.21). Catalysed by S-ribosylhomocysteine lyase: PXC00_05535.
5. L-Homocysteine => L-Cystathionine. Reaction R10305.
6. L-Cystathionine <=> L-Cysteine. Reaction R01001.

Further reactions:
* 5'-Methylthioadenosine => 5-Methylthio-D-ribose. 5'-Methylthioadenosine + H2O <=> Adenine + 5-Methylthio-D-ribose (R01401, EC 3.2.2.9). Catalysed by adenosylhomocysteine nucleosidase: PXC00_11270.
* 5'-Methylthioadenosine => S-Methyl-5-thio-D-ribose 1-phosphate. 5'-Methylthioadenosine + Orthophosphate <=> Adenine + S-Methyl-5-thio-D-ribose 1-phosphate (R01402, EC 2.4.2.28). Catalysed by purine-nucleoside/S-methyl-5'-thioadenosine phosphorylase / adenosine deaminase: pgeF (PXC00_07445).
* S-Adenosyl-L-methionine => S-Adenosyl-L-homocysteine. S-Adenosyl-L-methionine + DNA cytosine <=> S-Adenosyl-L-homocysteine + 5-Methylcytosine in DNA (R04858, EC 2.1.1.37). Catalysed by DNA (cytosine-5)-methyltransferase 1: dcm (PXC00_05665), PXC00_07680, dcm (PXC00_11840).
* Methanethiol => L-Methionine. O-Acetyl-L-homoserine + Methanethiol <=> L-Methionine + Acetate (R00651, EC 2.5.1.49). Catalysed by O-acetylhomoserine (thiol)-lyase: PXC00_01740, PXC00_07960.
* L-Homoserine => O-Acetyl-L-homoserine. Acetyl-CoA + L-Homoserine <=> CoA + O-Acetyl-L-homoserine (R01776, EC 2.3.1.31). Catalysed by homoserine O-succinyltransferase/O-acetyltransferase: metA.
* O-Acetyl-L-homoserine => L-Homocysteine. O-Acetyl-L-homoserine + Hydrogen sulfide <=> L-Homocysteine + Acetate (R01287, EC 2.5.1.49). Catalysed by O-acetylhomoserine (thiol)-lyase: PXC00_01740, PXC00_07960.
* O-Acetyl-L-homoserine => L-Homocysteine. O-Acetyl-L-homoserine + Thiosulfate + Thioredoxin + H+ <=> L-Homocysteine + Sulfite + Thioredoxin disulfide + Acetate (R02026). Catalysed by O-acetylhomoserine (thiol)-lyase: PXC00_01740, PXC00_07960.
* 2-Oxobutanoate <=> (S)-2-Aminobutanoate. (S)-2-Aminobutanoate + 2-Oxoglutarate <=> 2-Oxobutanoate + L-Glutamate (R10991, EC 2.6.1.42). Catalysed by branched-chain amino acid aminotransferase: PXC00_05520.
* L-Cysteine <=> Pyruvate. L-Cysteine + H2O <=> Hydrogen sulfide + Pyruvate + Ammonia (R00782, EC 4.4.1.13). Catalysed by cysteine-S-conjugate beta-lyase: PXC00_01750.
* Mercaptopyruvate => 3-Mercaptolactate. 3-Mercaptolactate + NAD+ <=> Mercaptopyruvate + NADH + H+ (R03104, EC 1.1.1.27). Catalysed by L-lactate dehydrogenase: PXC00_02200, PXC00_05400.
* L-Cystine => Thiocysteine. L-Cystine + H2O <=> Pyruvate + Ammonia + Thiocysteine (R02408, EC 4.4.1.13). Catalysed by cysteine-S-conjugate beta-lyase: PXC00_01750.
* L-Serine => Dehydroalanine. L-Serine <=> Dehydroalanine + H2O (R00590, EC 4.3.1.17). Catalysed by L-serine dehydratase: sdaAA (PXC00_06970), sdaAB (PXC00_06975).
* O-Phospho-L-serine <=> 3-Phosphonooxypyruvate. O-Phospho-L-serine + 2-Oxoglutarate <=> 3-Phosphonooxypyruvate + L-Glutamate (R04173, EC 2.6.1.52). Catalysed by phosphoserine aminotransferase: serC (PXC00_02460).
* 3-Phosphonooxypyruvate <=> 3-Phospho-D-glycerate. 3-Phospho-D-glycerate + NAD+ <=> 3-Phosphonooxypyruvate + NADH + H+ (R01513, EC 1.1.1.95). Catalysed by D-3-phosphoglycerate dehydrogenase / 2-oxoglutarate reductase: PXC00_02465, PXC00_11070.
* O-Phospho-L-serine => L-Cysteine. O-Phospho-L-serine + Hydrogen sulfide <=> L-Cysteine + Orthophosphate (R07274, EC 2.5.1.47). Catalysed by cysteine synthase: cysK.

Name of this pathway: Cysteine and methionine metabolism - Caproicibacterium argilliputei
KEGG pathway carl00270
Class: Metabolism > Amino acid metabolism

Modules complete in this genome:
* Cysteine biosynthesis, serine => cysteine (M00021)
